Organism: Dorcoceras hygrometricum. Proteins placed by automatic annotation (unreviewed entries).

Sub-pathway: L-homocysteine from S-adenosyl-L-homocysteine
Step 1 of 1: adenosylhomocysteinase (EC 3.13.2.1). Genes: F511_26937 (A0A2Z7AQ79)
  S-adenosyl-L-homocysteine + H2O = L-homocysteine + adenosine [RHEA:21708]

Pathway: L-homocysteine biosynthesis (amino-acid biosynthesis) in Dorcoceras hygrometricum.
